Carbapenem biosynthesis - Sinorhizobium meliloti GR4
KEGG pathway smeg00332
Organism: Sinorhizobium meliloti GR4 (Prokaryotes > Bacteria > Alphaproteobacteria > Sinorhizobium)
Derived from the reference map by orthology, which does not show that the pathway is active here.
Class: Metabolism > Biosynthesis of other secondary metabolites

Reactions:
L-Glutamate => L-Glutamyl 5-phosphate. ATP + L-Glutamate <=> ADP + L-Glutamyl 5-phosphate (R00239, EC 2.7.2.11). Catalysed by glutamate 5-kinase: C770_GR4Chr3242.
L-Glutamyl 5-phosphate => L-Glutamate 5-semialdehyde. L-Glutamate 5-semialdehyde + Orthophosphate + NADP+ <=> L-Glutamyl 5-phosphate + NADPH + H+ (R03313, EC 1.2.1.41). Catalysed by glutamate-5-semialdehyde dehydrogenase: C770_GR4Chr3243.
